Organism: Zea mays CML322
Source: MaizeGDB_E2P2_CML322 E2P2 pathway table (computationally predicted pathway/genome database)

Reactions in order:
1. 2-oxoglutarate + a [2-oxoglutarate dehydrogenase E2 protein] N6-lipoyl-L-lysine + H+ => a [2-oxoglutarate dehydrogenase E2 protein] N6-S-succinyldihydrolipoyl-L-lysine + CO2 (EC 1.2.4.2)
   enzyme: oxoglutarate dehydrogenase (succinyl-transferring), encoded by Zm00025ab087510, Zm00025ab283310, Zm00025ab410940, Zm00025ab438330
   follows step 3
2. coenzyme A + a [2-oxoglutarate dehydrogenase E2 protein] N6-S-succinyldihydrolipoyl-L-lysine => succinyl-CoA + a [2-oxoglutarate dehydrogenase E2 protein] N6-dihydrolipoyl-L-lysine (EC 2.3.1.61)
   enzyme: dihydrolipoyllysine-residue succinyltransferase, encoded by Zm00025ab087290, Zm00025ab438430
3. a [2-oxoglutarate dehydrogenase E2 protein] N6-dihydrolipoyl-L-lysine + NAD+ => a [2-oxoglutarate dehydrogenase E2 protein] N6-lipoyl-L-lysine + NADH + H+ (EC 1.8.1.4)
   enzyme: dihydrolipoyl dehydrogenase, encoded by Zm00025ab135020, Zm00025ab353210, Zm00025ab353590, Zm00025ab358290

Genes (10): Zm00025ab087510, Zm00025ab283310, Zm00025ab410940, Zm00025ab438330, Zm00025ab087290, Zm00025ab438430, Zm00025ab135020, Zm00025ab353210, Zm00025ab353590, Zm00025ab358290

The pathway described above is: 2-oxoglutarate decarboxylation to succinyl-CoA

Identifier: PWY-5084
Synonyms: 2-oxoglutarate dehydrogenase complex; 2-ketoglutarate dehydrogenase complex; 2-oxoglutarate dehydrogenase system; 2-ketoglutarate dehydrogenase system; α-ketoglutarate dehydrogenase system
Pathway class: Respiration
Evidence in the reference record: experimental

Summary (from the reference record of this pathway):
General Information: 2-oxo acid dehydrogenase complexes convert 2-oxo acids to the corresponding acyl-CoA derivatives and produce NADH and CO2 in an irreversible reaction. Five members of this family are known at present, including the pyruvate decarboxylase complex (PDHC, see pyruvate decarboxylation to acetyl CoA), the α-ketoglutarate dehydrogenase complex (OGDHC; this pathway) and the glycine decarboxylase complex (GDHC; see photorespiration). They all function at strategic points in (usually aerobic) catabolic pathways and are subject to stringent control [PMID 9655933]. With the exception of GDHC, the 2-oxo acid dehydrogenase complexes share a common structure. They consist of three main components, namely a 2-oxo acid dehydrogenase (E1), a dihydrolipoamide acyltransferase (E2), and dihydrolipoamide dehydrogenase (E3). In mitochondria, the E1 component is a heterodimer composed of two subunits. E1, which contains a thiamin diphosphate cofactor, catalyzes the binding of the 2-oxo acid to the lipoyl group of E2, which then transfers an acyl group (the nature of the acyl group depends on the particular enzyme) to coenzyme A, forming an acyl-CoA, while reducing the lipoyl group to dihydrolipoyl. E3 then transfers the protons to NAD+, forming NADH and restoring the dihydrolipoyllysine group back to lipoyllysine. The pathway illustrated here presents the reactions catalyzed by the α-ketoglutarate dehydrogenase complex, a key enzyme of the TCA cycle II (plants and fungi). These reactions are summarized by the general reaction 2-oxoglutarate + coenzyme A + NAD+ → succinyl-CoA + CO2 + NADH.
